Path2Models BMID000000142580: genome-scale metabolic model of Thermus sp. CCB_US3_UF1
Generated automatically from KEGG and MetaCyc with the SuBliMinaL Toolbox for the Path2Models project (PMID 24180668). The file also holds 872 placeholder transport steps without genes, one for each metabolite, which are not listed.

The model has 860 reactions, 1686 metabolites and 504 genes. Metabolites by compartment: intracellular 827, extracellular 826, biomass 33.
The model assigns no subsystems; reactions are grouped by the KEGG pathway of their KEGG reaction, so a group may be only a fragment of its pathway. Arrows are two-way because the pipeline did not curate directions.

Subsystems (reactions, genes):
- Purine metabolism: 75, 67
- Pyrimidine metabolism: 65, 48
- Glycolysis / Gluconeogenesis: 39, 45
- Arginine and proline metabolism: 39, 31
- Pyruvate metabolism: 33, 47
- Cysteine and methionine metabolism: 30, 23
- Glycine, serine and threonine metabolism: 29, 30
- Phenylalanine, tyrosine and tryptophan biosynthesis: 29, 21
- Carbon fixation pathways in prokaryotes: 28, 54
- Fatty acid biosynthesis: 28, 16
- Porphyrin and chlorophyll metabolism: 28, 21
- Citrate cycle (TCA cycle): 25, 30
- Glyoxylate and dicarboxylate metabolism: 25, 22
- Alanine, aspartate and glutamate metabolism: 25, 23
- Aminoacyl-tRNA biosynthesis: 25, 27
- Reactions with no subsystem: 24, 38
- Valine, leucine and isoleucine biosynthesis: 24, 11
- Amino sugar and nucleotide sugar metabolism: 23, 18
- Valine, leucine and isoleucine degradation: 23, 23
- Pentose phosphate pathway: 21, 18
- Lysine biosynthesis: 20, 20
- Carbon fixation in photosynthetic organisms: 19, 18
- Fatty acid degradation: 19, 11
- Methane metabolism: 18, 34
- Propanoate metabolism: 18, 21
- Benzoate degradation: 18, 18
- One carbon pool by folate: 18, 13
- Pantothenate and CoA biosynthesis: 18, 13
- Phenylalanine metabolism: 18, 19
- Terpenoid backbone biosynthesis: 17, 12
- Nicotinate and nicotinamide metabolism: 16, 14
- Butanoate metabolism: 14, 23
- Fatty acid elongation: 14, 7
- Peptidoglycan biosynthesis: 14, 10
- Folate biosynthesis: 14, 11
- Thiamine metabolism: 13, 10
- Starch and sucrose metabolism: 12, 11
- Galactose metabolism: 12, 8
- Ubiquinone and other terpenoid-quinone biosynthesis: 11, 9
- Tyrosine metabolism: 11, 8
- Glycerophospholipid metabolism: 11, 9
- Histidine metabolism: 10, 11
- Xylene degradation: 10, 8
- Fructose and mannose metabolism: 9, 7
- Glutathione metabolism: 9, 5
- Riboflavin metabolism: 9, 5
- Sulfur metabolism: 8, 4
- beta-Alanine metabolism: 8, 7
- Dioxin degradation: 8, 5
- Selenocompound metabolism: 8, 9
- Biotin metabolism: 8, 6
- Lysine degradation: 7, 9
- Aminobenzoate degradation: 7, 6
- Carotenoid biosynthesis: 7, 2
- Inositol phosphate metabolism: 6, 3
- Tryptophan metabolism: 6, 8
- Nitrogen metabolism: 6, 6
- D-Glutamine and D-glutamate metabolism: 6, 8
- C5-Branched dibasic acid metabolism: 6, 8
- Glycerolipid metabolism: 6, 6
- Biosynthesis of unsaturated fatty acids: 5, 9
- Taurine and hypotaurine metabolism: 4, 9
- Streptomycin biosynthesis: 4, 4
- Chloroalkane and chloroalkene degradation: 4, 2
- Lipoic acid metabolism: 4, 2
- Pentose and glucuronate interconversions: 3, 3
- Synthesis and degradation of ketone bodies: 3, 3
- Cyanoamino acid metabolism: 3, 3
- Glucosinolate biosynthesis: 3, 1
- Geraniol degradation: 2, 2
- Novobiocin biosynthesis: 2, 4
- Isoquinoline alkaloid biosynthesis: 2, 3
- Tropane, piperidine and pyridine alkaloid biosynthesis: 2, 3
- Caprolactam degradation: 2, 2
- Chlorocyclohexane and chlorobenzene degradation: 2, 3
- D-Alanine metabolism: 2, 2
- Naphthalene degradation: 2, 1
- Vitamin B6 metabolism: 2, 3
- Limonene and pinene degradation: 2, 1
- Retinol metabolism: 2, 1
- Benzoxazinoid biosynthesis: 1, 1
- Butirosin and neomycin biosynthesis: 1, 1
- Polyketide sugar unit biosynthesis: 1, 1
- Tetracycline biosynthesis: 1, 4
- Aflatoxin biosynthesis: 1, 4
- Toluene degradation: 1, 1
- Styrene degradation: 1, 2
- Arachidonic acid metabolism: 1, 1
- Zeatin biosynthesis: 1, 1
- Ethylbenzene degradation: 1, 1
- Penicillin and cephalosporin biosynthesis: 1, 1
- Biosynthesis of ansamycins: 1, 1

Biomass reaction BIOMASS_REACTION: glycine + L-tyrosine zwitterion + L-aspartate(1-) + L-lysinium(1+) + L-threonine zwitterion + L-isoleucine zwitterion + L-leucine zwitterion + L-valine zwitterion + L-argininium(1+) + L-asparagine zwitterion + glutamate(1-) + L-glutamine zwitterion + L-proline + L-histidine zwitterion + L-alanine zwitterion + L-serine + L-cysteine zwitterion + L-methionine zwitterion + L-phenylalanine + L-tryptophan zwitterion + AMP + GMP(3-) + CMP + UMP(2-) + dAMP + dGMP(2-) + dCMP(2-) + dTMP + glycogen + ATP => ADP + phosphate + biomass